A KEGG organism pathway
Organism: Amphibacillus xylanus (Prokaryotes > Bacteria > Bacilli > Amphibacillus)
The steps and any description are KEGG's general ones. This genome's genes are matched to them by orthology.

Reactions:
- Acetyl-CoA => Acetoacetyl-CoA. 2 Acetyl-CoA <=> CoA + Acetoacetyl-CoA (R00238, EC 2.3.1.9). Catalysed by acetyl-CoA C-acetyltransferase: AXY_13160.
- Glycine => L-Serine. 5,10-Methylenetetrahydrofolate + Glycine + H2O <=> Tetrahydrofolate + L-Serine (R00945, EC 2.1.2.1). Catalysed by glycine hydroxymethyltransferase: glyA (AXY_20510).
- Glycine => Ammonia. Glycine + Tetrahydrofolate + NAD+ <=> 5,10-Methylenetetrahydrofolate + Ammonia + CO2 + NADH + H+ (R01221, EC 1.4.1.27). Catalysed by dihydrolipoyl dehydrogenase: bkdD (AXY_11860), pdhD (AXY_16170); glycine cleavage system H protein: AXY_08050.
- Acetyl-CoA + Oxaloacetate <=> Citrate. Citrate + CoA <=> Acetyl-CoA + H2O + Oxaloacetate (R00351, EC 2.3.3.1). Catalysed by citrate synthase: citZ (AXY_09350).
- Citrate <=> cis-Aconitate. Citrate <=> cis-Aconitate + H2O (R01325, EC 4.2.1.3). Catalysed by aconitate hydratase A / 2-methylisocitrate dehydratase: citB (AXY_13600).
- cis-Aconitate <=> Isocitrate. Isocitrate <=> cis-Aconitate + H2O (R01900, EC 4.2.1.3). Catalysed by aconitate hydratase A / 2-methylisocitrate dehydratase: citB.
- L-Glutamate => L-Glutamine. ATP + L-Glutamate + Ammonia <=> ADP + Orthophosphate + L-Glutamine (R00253, EC 6.3.1.2). Catalysed by glutamine synthetase: AXY_04420.
- 4-Hydroxy-2-oxoglutarate <=> Pyruvate + Glyoxylate (R00470, EC 4.1.3.42). Catalysed by 2-dehydro-3-deoxyphosphogluconate aldolase / (4S)-4-hydroxy-2-oxoglutarate aldolase: kdgA (AXY_02750).

The pathway described above: Glyoxylate and dicarboxylate metabolism - Amphibacillus xylanus
KEGG pathway axl00630
Class: Metabolism > Carbohydrate metabolism
